Chorismate biosynthesis in Legionella spiritensis

Class: Metabolic intermediate biosynthesis. Proteins placed by automatic annotation (unreviewed entries).

Sub-pathway: chorismate from D-erythrose 4-phosphate and phosphoenolpyruvate
Step 2 of 7: 3-dehydroquinate synthase (EC 4.2.3.4). Genes: aroB (Lspi_1046, A0A0W0Z7G8)
  7-phospho-2-dehydro-3-deoxy-D-arabino-heptonate = 3-dehydroquinate + phosphate [RHEA:21968]
Step 3 of 7: 3-dehydroquinate dehydratase (EC 4.2.1.10). Genes: aroQ (Lspi_0332, A0A0W0ZA48)
  3-dehydroquinate = 3-dehydroshikimate + H2O [RHEA:21096]
Step 4 of 7: shikimate dehydrogenase (NADP(+)) (EC 1.1.1.25). Genes: aroE (Lspi_0917, A0A0W0Z749)
  shikimate + NADP(+) = 3-dehydroshikimate + NADPH + H(+) [RHEA:17737]
Step 5 of 7: shikimate kinase (EC 2.7.1.71). Genes: aroK (Lspi_2201, A0A0W0YY99), aroK (Lspi_1047, A0A0W0Z6X8)
  shikimate + ATP = 3-phosphoshikimate + ADP + H(+) [RHEA:13121]
Step 6 of 7: 3-phosphoshikimate 1-carboxyvinyltransferase (EC 2.5.1.19). Genes: aroA (Lspi_1482, A0A0W0Z4A3)
  3-phosphoshikimate + phosphoenolpyruvate = 5-O-(1-carboxyvinyl)-3-phosphoshikimate + phosphate [RHEA:21256]
Step 7 of 7: chorismate synthase (EC 4.2.3.5). Genes: aroC (Lspi_1325, A0A0W0Z6Y5)
  5-O-(1-carboxyvinyl)-3-phosphoshikimate = chorismate + phosphate [RHEA:21020]
